Organism: Aquilegia oxysepala
Source: MapMan bin assignment (PLAZA 5.0)

EXO9 core (12):
Aqoxy2G01045, Aqoxy7G00205, Aqoxy5G03197, Aqoxy3G01032, Aqoxy7G01494, Aqoxy2G02875, Aqoxy5G02347, Aqoxy1G01544, Aqoxy5G00267, Aqoxy2G03197, Aqoxy4G02593, Aqoxy5G00096

Associated co-factor activities (18):
Aqoxy1G00536, Aqoxy1G00722, Aqoxy1G01609, Aqoxy1G02138, Aqoxy1G02297, Aqoxy1G03258, Aqoxy2G00589, Aqoxy2G00826, Aqoxy3G00424, Aqoxy3G01154, Aqoxy4G00819, Aqoxy5G01863, Aqoxy6G00305, Aqoxy6G01571, Aqoxy6G02767, Aqoxy7G02538, Aqoxy7G02671, Aqoxy7G03996

MapMan bin: RNA processing > RNA surveillance > exosome complex
Identifier: 16.4.1
Parent bin: RNA processing > RNA surveillance
Child terms with annotated genes: RNA processing > RNA surveillance > exosome complex > EXO9 core complex (12); RNA processing > RNA surveillance > exosome complex > associated co-factor activities (18)
